Organism: Streptomyces ipomoeae 91-03. Proteins placed by automatic annotation (unreviewed entries).

Member: 3-carboxyethylcatechol 2,3-dioxygenase (EC 1.13.11.16). Genes: ligB_2 (STRIP9103_00794, L1L2M3)
  3-(2,3-dihydroxyphenyl)propanoate + O2 = (2Z,4E)-2-hydroxy-6-oxonona-2,4-dienedioate + H(+) [RHEA:23840]
  (2E)-3-(2,3-dihydroxyphenyl)prop-2-enoate + O2 = (2Z,4E,7E)-2-hydroxy-6-oxonona-2,4,7-trienedioate + H(+) [RHEA:25054]

Pathway: 3-phenylpropanoate degradation (aromatic compound metabolism) in Streptomyces ipomoeae 91-03.
